A KEGG organism pathway
Organism: Williamsia herbipolensis (Prokaryotes > Bacteria > Actinomycetota > Williamsia)
Projected from a reference pathway through KEGG orthologs, so not all of it need apply to this organism.

## Reactions
- UDP-glucose => UDP-glucuronate. UDP-glucose + H2O + 2 NAD+ <=> UDP-glucuronate + 2 NADH + 2 H+ (R00286, EC 1.1.1.22). Catalysed by UDPglucose 6-dehydrogenase: OG579_10315.
- D-Glucuronolactone <=> D-Glucarate. D-Glucuronolactone + NAD+ + 2 H2O <=> D-Glucarate + NADH + H+ (R02957, EC 1.2.1.3). Catalysed by aldehyde dehydrogenase (NAD+): OG579_17395, OG579_07810, OG579_09160.
- 2,5-Dioxopentanoate <=> 2-Oxoglutarate. 2,5-Dioxopentanoate + NADP+ + H2O <=> 2-Oxoglutarate + NADPH + H+ (R00264, EC 1.2.1.3). Catalysed by aldehyde dehydrogenase (NAD+): OG579_17395, OG579_07810, OG579_09160.

Name of this pathway: Ascorbate and aldarate metabolism - Williamsia herbipolensis
KEGG pathway whr00053
Class: Metabolism > Carbohydrate metabolism
